RNA processing > pre-mRNA splicing > U2-type-intron-specific major spliceosome > U2 small nuclear ribonucleoprotein particle (snRNP) > protein factor (U2A)
Miscanthus sinensis, MapMan bin assignment (PLAZA 5.0)

Identifier: 16.2.1.2.1
Parent bin: RNA processing > pre-mRNA splicing > U2-type-intron-specific major spliceosome > U2 small nuclear ribonucleoprotein particle (snRNP)

Genes assigned to this bin (2):
- Misin01G004800
- Misin16G031900
